Organism: Mus musculus (translated from human by orthology)

Regulation collected from pathway and interaction resources:
Csnk2a1 (Casein kinase II subunit alpha) acts on [this gene product] [HPRD, PhosphoPoint; PMID 12175859]
Prkca acts on [this gene product] [HPRD, PhosphoPoint; PMID 9839716]
Ar (Androgen receptor) regulates transcription of [this gene product] [HTRIdb; PMID 20610535]
Foxp3 (Forkhead box protein P3) regulates transcription of [this gene product] [HTRIdb; PMID 20554955]

Target: Gabrr2
Identifier: P56476
Protein name: Gamma-aminobutyric acid receptor subunit rho-2